Chromatin organisation > post-translational histone modification > histone deacetylation > HD1 histone deacetylase family > class-I histone deacetylase activities > SNL-HDA19 histone deacetylase complex > deacetylase component HDA19
Lactuca sativa, MapMan bin assignment (PLAZA 5.0)

Identifier: 12.3.2.1.1.2.1
Parent bin: Chromatin organisation > post-translational histone modification > histone deacetylation > HD1 histone deacetylase family > class-I histone deacetylase activities > SNL-HDA19 histone deacetylase complex

Genes assigned to this bin (2):
- Lsat_1_v5_gn_9_48061
- Lsat_1_v5_gn_5_15800
